UDP-β-L-arabinose biosynthesis I (from UDP-α-D-xylose)

Organism: Cajanus Cajan
Source: PigeonpeaCyc enzyme list, placed on PMN pathways by enzyme name (computationally predicted pathway/genome database)

Identifier: PWY-63
Synonyms: UDP-L-arabinose biosynthesis (de novo synthesis); UDP-L-arabinose biosynthesis I (from UDP-xylose)
Pathway class: UDP-sugar Biosynthesis
Part of: UDP-sugars interconversion
Linked pathways: UDP-α-D-xylose -> UDP-α-D-xylose biosynthesis
Evidence in the reference record: computational

Summary (from the reference record of this pathway):
General Information: L-Arabinose, the 4-epimer of D-xylose, is a monosaccharide found primarily in plants. It is mainly present in cell wall polymers such as pectic (rhamnogalacturonan I, rhamnogalacturonan II) and hemicellulosic (xylan, xyloglucan) components, as well as in the glycosyl-moieties of proteins such as arabinogalactan proteins and extensions [PMID 10517829, 10640355]. Although little is known of the incorporation of arabinose into these polymers or the contribution of the arabinosyl-substituents to the functions of the wall polymers, it has been demonstrated that arabinose-containing polymers are derived from UDP-L-arabinose, the activated sugar used by arabinosyltransferases. The formation of UDP-L-arabinose occurs via two routes: a) the de novo synthesis route (this pathway) involves the epimerisation of UDP-D-xylose by a UDP-D-xylose 4-epimerase, and b) a salvage pathway leading to the formation of UDP-L-arabinose from free arabinose (UDP-β-L-arabinose biosynthesis II (from β-L-arabinose)). Key Notes on the Enzymes: Few UDP-D-xylose 4-epimerases have been described in the literature although this enzymatic activity has been described for several plants [PMID 192218, 192219, 13821949, 5483919]. One has been purified from wheat germ extract. When the enzymatic activity of this enzyme was tested, the reversible conversion of UDP-L-arabinose (UDP-L-Ara) to UDP-D-xylose (UDP-D-Xyl) was achieved with an equilibrium constant of 1.25 [PMID 5483919]. More recently, the Arabidopsis thaliana MUR4 mutant was described which was shown to be affected in its ability to epimerize UDP-D-Xyl to UDP-L-Ara [PMID 10517829, 12566589]. Although the MUR4 protein was expressed in transgenic yeast cells and shown to possess UDP-D-xylose 4-epimerase activity, the corresponding enzyme has not yet been fully purified. Important Note: In cell wall the majority of arabinose is in a furanose, not pyranose, configuration.

Reaction steps:
1. UDP-α-D-xylose <=> UDP-β-L-arabinopyranose (EC 5.1.3.5; UDP-ARABINOSE-4-EPIMERASE-RXN)
   enzyme: UDP-xylose 4-epimerase, encoded by CAJAN_38522.1, CAJAN_30717.1, CAJAN_16605.1

Genes (3): CAJAN_38522.1, CAJAN_30717.1, CAJAN_16605.1
